One subsystem of Gut microbiome atlas model msp_0721, a genome-scale metabolic model of unclassified Bacteroides (metagenomic species pangenome msp_0721): 4 reactions.
The model file names no subsystems; reactions are grouped by the subsystem or pathway that their identifiers have in BiGG, VMH, KEGG or MetaCyc, so a group may be only a fragment of its pathway.

1. 3'-Phospho-5'-adenylyl sulfate 3'(2')-phosphohydrolase, EC 3.1.3.7
   H2O + 3-phosphoadenylylsulfate => Phosphate + H+ + APS  (cytosol)

2. AMP,sulfite:(FAD) oxidoreductase, EC 1.8.99.2
   APS + FADH2 => FAD + AMP + Sulfite  (cytosol)

3. thiosulfate:cyanide sulfurtranserase, EC 2.8.1.1
   Sulfite + Thiocyanate => HCN + H2S2O3  (cytosol)

4. Sulfur:oxygen oxidoreductase, EC 1.13.11.18
   H2O + O2 + S => H+ + Sulfite  (cytosol)

Subsystem: Sulfur metabolism